Organism: Maudiozyma barnettii. Proteins placed by automatic annotation (unreviewed entries).

Sub-pathway: (4-hydroxyphenyl)pyruvate from prephenate (NADP(+) route)
Step 1 of 1: prephenate dehydrogenase (NADP(+)) (EC 1.3.1.13). Genes: KABA2_03S02376 (A0A8H2VDS6)
  prephenate + NADP(+) = 3-(4-hydroxyphenyl)pyruvate + CO2 + NADPH [RHEA:21640]

Pathway: L-tyrosine biosynthesis (amino-acid biosynthesis) in Maudiozyma barnettii.
